Organism: Atractosteus spatula. Proteins placed by automatic annotation (unreviewed entries).

Other members. Genes: Gk (GTO95_0016616, A0A8J7P006)

Pathway: glycerol degradation via glycerol kinase pathway (polyol metabolism) in Atractosteus spatula.
